# Biosynthesis of unsaturated fatty acids - Rhodococcus sp. 008
KEGG pathway rhod01040
Organism: Rhodococcus sp. 008 (Prokaryotes > Bacteria > Actinomycetota > Rhodococcus)
Derived from the reference map by orthology, which does not show that the pathway is active here.
Class: Metabolism > Lipid metabolism

Reactions
(6Z,9Z,12Z,15Z,18Z,21Z)-Tetracosahexaenoyl-CoA => (2E,6Z,9Z,12Z,15Z,18Z,21Z)-Tetracosaheptaenoyl-CoA. (6Z,9Z,12Z,15Z,18Z,21Z)-Tetracosahexaenoyl-CoA + Oxygen <=> (2E,6Z,9Z,12Z,15Z,18Z,21Z)-Tetracosaheptaenoyl-CoA + Hydrogen peroxide (R07934, EC 1.3.3.6). Catalysed by acyl-CoA oxidase: AOT96_18785.
(6Z,9Z,12Z,15Z,18Z)-Tetracosapentaenoyl-CoA => (2E,6Z,9Z,12Z,15Z,18Z)-Tetracosahexaenoyl-CoA. (6Z,9Z,12Z,15Z,18Z)-Tetracosapentaenoyl-CoA + Oxygen <=> (2E,6Z,9Z,12Z,15Z,18Z)-Tetracosahexaenoyl-CoA + Hydrogen peroxide (R07950, EC 1.3.3.6). Catalysed by acyl-CoA oxidase: AOT96_18785.
Palmitoyl-CoA => Hexadecanoic acid. Palmitoyl-CoA + H2O <=> CoA + Hexadecanoic acid (R01274, EC 3.1.2.2, 3.1.2.20, 3.1.2.-). Catalysed by acyl-CoA thioesterase I: AOT96_28525; acyl-CoA thioesterase II: AOT96_02700, AOT96_24715, AOT96_24725, AOT96_26835.
Octadecanoyl-[acyl-carrier protein] => Oleoyl-[acyl-carrier protein]. Octadecanoyl-[acyl-carrier protein] + 2 Reduced ferredoxin + Oxygen + 2 H+ <=> Oleoyl-[acyl-carrier protein] + 2 Oxidized ferredoxin + 2 H2O (R03370, EC 1.14.19.2). Catalysed by acyl-[acyl-carrier protein] desaturase: AOT96_04175.
Links Stearoyl-CoA and Oleoyl-CoA. Stearoyl-CoA + NADPH + H+ + Oxygen <=> Oleoyl-CoA + NADP+ + 2 H2O (R12048, EC 1.14.19.-). Catalysed by NADPH-dependent stearoyl-CoA 9-desaturase: AOT96_05430, AOT96_21255, AOT96_21260, AOT96_29700; stearoyl-CoA 9-desaturase NADPH oxidoreductase: AOT96_21250, AOT96_29705.
